# Solute transport > carrier-mediated transport > TOC superfamily > transport protein (NiCoT)

Organism: Eucalyptus grandis
Source: MapMan bin assignment (PLAZA 5.0)

Genes assigned to this bin (1):
- LOC104418950 (uncharacterized LOC104418950)

Identifier: 24.2.6.3
Parent bin: Solute transport > carrier-mediated transport > TOC superfamily
